EMBL GEMs Variovorax soli NBRC 106424: Citric Acid Cycle
Organism: Variovorax soli NBRC 106424
11 reactions and 20 genes.
The model file names no subsystems; reactions are grouped by the subsystem or pathway that their identifiers have in BiGG, VMH, KEGG or MetaCyc, so a group may be only a fragment of its pathway.

1. Oxoglutarate dehydrogenase (dihydrolipoamide S-succinyltransferase) (AKGDb), EC 2.3.1.61
   CoA + S Succinyldihydrolipoamide → Succinyl-CoA + Dihydrolipoamide  (cytosol)
   Genes: WP_084242097.1

2. Succinyl-CoA synthetase (ADP-forming) (SUCOAS), EC 6.2.1.5
   ATP + CoA + Succinate ⇌ ADP + Phosphate + Succinyl-CoA  (cytosol)
   Genes: WP_068641123.1 and WP_068641124.1

3. Fumarase (FUM), EC 4.2.1.2
   Fumarate + H2O ⇌ L-Malate  (cytosol)
   Genes: WP_068643681.1 or WP_068643684.1

4. Malate dehydrogenase (MDH), EC 1.1.1.37
   L-Malate + NAD+ ⇌ H+ + NADH + Oxaloacetate  (cytosol)
   Genes: WP_068641044.1 or WP_068642153.1

5. Citrate synthase (CS), EC 2.3.3.3
   Acetyl-CoA + H2O + Oxaloacetate → Citrate + CoA + H+  (cytosol)
   Genes: WP_068640303.1 or WP_068642140.1

6. Aconitase (ACONT), EC 4.2.1.3
   Citrate ⇌ Isocitrate  (cytosol)
   Genes: WP_068642161.1 or WP_068642167.1

7. Aconitase (half-reaction B, Isocitrate hydro-lyase) (ACONTb), EC 4.2.1.3
   Cis-Aconitate + H2O ⇌ Isocitrate  (cytosol)
   Genes: WP_068642161.1 or WP_068642167.1

8. Isocitrate dehydrogenase (NADP) (ICDHyr), EC 1.1.1.42
   Isocitrate + NADP+ ⇌ 2-Oxoglutarate + CO2 + NADPH  (cytosol)
   Genes: WP_068639857.1 or WP_068644830.1

9. 2-Oxogluterate dehydrogenase (AKGDH), EC 2.3.1.61
   2-Oxoglutarate + CoA + NAD+ → CO2 + NADH + Succinyl-CoA  (cytosol)
   Genes: (WP_068645077.1 and WP_068645400.1 and WP_084242097.1) or (WP_068645077.1 and WP_068645629.1 and WP_084242097.1)

10. Aconitase (half-reaction A, Citrate hydro-lyase) (ACONTa), EC 4.2.1.3
   Citrate ⇌ Cis-Aconitate + H2O  (cytosol)
   Genes: WP_068642161.1 or WP_068642167.1

11. Succinate dehydrogenase (SUCD1), EC 1.3.5.1
   FADH2 + Fumarate → FAD + Succinate  (cytosol)
   Genes: WP_068642144.1 and WP_068642145.1 and WP_068642147.1 and WP_068642149.1

Genes: WP_068642161.1, WP_068642167.1, WP_084242097.1, WP_068645077.1, WP_068645400.1, WP_068645629.1, WP_068640303.1, WP_068642140.1, WP_068643681.1, WP_068643684.1, WP_068639857.1, WP_068644830.1, WP_068641044.1, WP_068642153.1, WP_068642144.1, WP_068642145.1, WP_068642147.1, WP_068642149.1, WP_068641123.1, WP_068641124.1